MapMan bin: Amino acid metabolism > biosynthesis > glutamate family > glutamate-derived amino acids > ornithine > N2-acetylornithine aminotransferase
Species: Oryza sativa ssp. indica
Database: MapMan bin assignment (PLAZA 5.0)
Identifier: 4.1.1.1.1.4
Parent bin: Amino acid metabolism > biosynthesis > glutamate family > glutamate-derived amino acids > ornithine

Genes assigned to this bin (2):
- OsR498G0509663100.01
- OsR498G0714240000.01
